Heme O biosynthesis in Nocardiopsis algeriensis

Class: Porphyrin-containing compound metabolism. Proteins placed by automatic annotation (unreviewed entries).

Sub-pathway: heme O from protoheme
Step 1 of 1: heme o synthase (EC 2.5.1.141). Genes: ctaB (FHS13_001697, A0A841IUA1)
  heme b + (2E,6E)-farnesyl diphosphate + H2O = Fe(II)-heme o + diphosphate [RHEA:28070]
